Clusters of the STRING functional association network
Organism: Ovis aries
Each line gives the genes, then the name.

RARRES1, LXN, SRL, MYMK, KLHL41, KLHL40, ZC4H2, NTNG2, SRPK3, STAC3, TRIM7, AGBL2, SLC25A42, LMOD3, MYOM1, DDR2, FAM111B, ARMC12, FMO2, CHCHD10, TMEM102, MYBPC1, KBTBD13, TM7SF3, RHBDL2 -> Mixed, incl. A band, and Latexin
SRL, MYMK, KLHL41, KLHL40, ZC4H2, SRPK3, STAC3, TRIM7, SLC25A42, LMOD3, MYOM1, DDR2, FAM111B, ARMC12, FMO2, CHCHD10, TMEM102, KBTBD13, RHBDL2 -> Mixed, incl. M band, and AMP transport
MYMK, KLHL41, KLHL40, ZC4H2, STAC3, TRIM7, SLC25A42, LMOD3, FAM111B, ARMC12, CHCHD10, TMEM102, KBTBD13 -> Mixed, incl. Skeletal muscle fiber development, and AMP transport
MYMK, KLHL41, ZC4H2, SLC25A42, LMOD3, FAM111B, KBTBD13 -> Mixed, incl. AMP transport, and Relaxation of skeletal muscle
SRL, SRPK3, MYOM1, DDR2, FMO2, RHBDL2 -> Mixed, incl. Peptidase S54, rhomboid, metazoan, and Protein tyrosine kinase collagen receptor activity
SART1, SNRNP40, SF3B2, SF3B5, PRPF31, SNRPD1, TXNL4B, SF3B3, W5P851_SHEEP, PRPF4, SNRPB, SF3A1, SNRPA, W5PBT8_SHEEP, PRPF6, SNRPN, EFTUD2, LSM10, SNRPD2, SNRPC, SNRPF, SNRPB2, SNRNP70, PRPF8, DDX42, SNRNP200, SNRPD3, DDX46, SF3A2, SF3B1, SNRPA1, SNRPD2-2, W5Q7S2_SHEEP, SF3B6, PHF5A, DDX23, W5QDY3_SHEEP, SNU13-2, SNRPG, SF3A3, PPIH, SF3B4, PRPF3 -> Spliceosomal snRNP complex
RARRES1, LXN, NTNG2, AGBL2, MYBPC1, TM7SF3 -> Mixed, incl. Latexin, and Domain of unknown function (DUF4203)
SF3B2, SF3B5, SNRPD1, SF3B3, W5P851_SHEEP, SNRPB, SF3A1, SNRPA, W5PBT8_SHEEP, SNRPN, LSM10, SNRPD2, SNRPC, SNRPF, SNRPB2, SNRNP70, DDX42, SNRPD3, DDX46, SF3A2, SF3B1, SNRPA1, SNRPD2-2, W5Q7S2_SHEEP, SF3B6, PHF5A, W5QDY3_SHEEP, SNRPG, SF3A3, SF3B4 -> U2 snRNP, and U7 snRNP
BEAN1-2, TMEM245, CCDC43, SCML4, SOBP, RTN4IP1, MARCH11, OTULIN, OTULINL, TTC1, SPATA2L, SHARPIN, SRA1, RBCK1, RNF31 -> Mixed, incl. LUBAC complex, and Peptidase family C101
BEAN1-2, OTULIN, SPATA2L, SHARPIN, RBCK1, RNF31 -> LUBAC complex, and Necroptosis
SF3B2, SF3B5, SF3B3, SF3A1, W5PBT8_SHEEP, SNRPN, SNRPB2, DDX42, DDX46, SF3A2, SF3B1, SNRPA1, SF3B6, PHF5A, W5QDY3_SHEEP, SF3A3, SF3B4 -> U2 snRNP, and SF3B4, RNA recognition motif 1
SCML4, SOBP, RTN4IP1, MARCH11, OTULINL, TTC1 -> Mixed, incl. Peptidase family C101, and Sine oculis-binding protein
OTUD7A, PTPN20, ULK4, KLHL23, C18orf54, RTTN, DOK6, DNASE1L1, CEP85, FAM72A, COA7, THSD7A, DEPDC1B, W5PBC7_SHEEP, UBALD2, NEMP1, FIGNL1, DNASE2, W5PN07_SHEEP, C3orf14, CCDC77, IQCK, C9orf40, DNASE2B, SNX16, CCDC34, SPATA48, CCDC150, NEMP2, MGME1, ARHGEF5, ARHGAP11A, SLC49A4 -> Mostly uncharacterized, incl. DNA catabolic process, endonucleolytic, and NEMP family
KLHL23, C18orf54, RTTN, DOK6, DNASE1L1, CEP85, COA7, THSD7A, DEPDC1B, W5PBC7_SHEEP, UBALD2, NEMP1, FIGNL1, DNASE2, W5PN07_SHEEP, C3orf14, CCDC77, IQCK, C9orf40, DNASE2B, SNX16, CCDC34, SPATA48, CCDC150, NEMP2, MGME1, SLC49A4 -> Mostly uncharacterized, incl. NEMP family, and Deoxyribonuclease II
KLHL23, C18orf54, RTTN, DOK6, CEP85, DEPDC1B, UBALD2, NEMP1, C3orf14, CCDC77, IQCK, C9orf40, SNX16, CCDC34, CCDC150, NEMP2, SLC49A4 -> Mostly uncharacterized, incl. NEMP family, and Rotatin
C18orf54, RTTN, DOK6, CEP85, DEPDC1B, UBALD2, NEMP1, C3orf14, CCDC77, C9orf40, CCDC34 -> Mostly uncharacterized, incl. Rotatin, and NEMP family
DEPDC1B, UBALD2, NEMP1, CCDC77, CCDC34 -> Mixed, incl. NEMP family, and RhoGAP domain
SF3B2, SF3A1, DDX46, SF3A2, SF3A3 -> U2-type prespliceosome assembly, and PSP, proline-rich
KLHL23, IQCK, SNX16, CCDC150, SLC49A4 -> Mixed, incl. Extrinsic component of endosome membrane, and Heme biosynthesis
DNASE1L1, THSD7A, FIGNL1, DNASE2, DNASE2B, SPATA48 -> Mixed, incl. Deoxyribonuclease II, and Deoxyribonuclease I
OTUD7A, PTPN20, ULK4, FAM72A, ARHGEF5, ARHGAP11A -> Mixed, incl. A20-like zinc finger, and Myeloid dendritic cell chemotaxis
ARHGAP28, W5NR36_SHEEP, W5NVX8_SHEEP, CITED2, W5NXT9_SHEEP, LOC101103627, OR13C4, C16orf96, DPY19L3, KCTD11, KCTD15, GALNTL5, SIPA1L3, RRNAD1, KIAA1958, KCTD21, KCTD1, ENOX1, WWOX, RUNDC3A, LOC101111773, LOC101103754, W5PK22_SHEEP, BRINP3, SPIDR, GATD3A, OR8K1, OR5M11, OR5AR1, TFAP2D, TFAP2B, CCDC126, SETD4, STRBP, ANO3, OR4Q2, C3orf62, CCDC36, MOXD1, KCTD16, LIPN, TMEM19, KCTD14, KCTD12, MAP3K11, RAP1GDS1, LOC101104630, TFAP2C, W5QBY9_SHEEP, PCDHB14, MYO18B, TFAP2E -> Mixed, incl. Negative regulation of activity of TFAP2 (AP-2) family transcription factors, and Potassium channel tetramerisation-type BTB domain
ARHGAP28, W5NXT9_SHEEP, C16orf96, DPY19L3, GALNTL5, SIPA1L3, ENOX1, RUNDC3A, LOC101103754, W5PK22_SHEEP, BRINP3, SPIDR, GATD3A, OR8K1, OR5M11, OR5AR1, CCDC126, STRBP, ANO3, OR4Q2, C3orf62, CCDC36, MOXD1, LIPN, TMEM19, MAP3K11, RAP1GDS1, LOC101104630, W5QBY9_SHEEP, PCDHB14, MYO18B, TFAP2E -> Mostly uncharacterized, incl. BMP/retinoic acid-inducible neural-specific protein, and Cadherin-like
W5NXT9_SHEEP, DPY19L3, GALNTL5, LOC101103754, W5PK22_SHEEP, BRINP3, SPIDR, OR8K1, OR5M11, OR5AR1, CCDC126, STRBP, ANO3, OR4Q2, MOXD1, MAP3K11, RAP1GDS1, LOC101104630, W5QBY9_SHEEP, PCDHB14 -> Mixed, incl. BMP/retinoic acid-inducible neural-specific protein, and Cadherin-like
DPY19L3, GALNTL5, LOC101103754, W5PK22_SHEEP, BRINP3, OR8K1, OR5M11, OR5AR1, CCDC126, ANO3, MOXD1, RAP1GDS1, LOC101104630, W5QBY9_SHEEP, PCDHB14 -> Mixed, incl. BMP/retinoic acid-inducible neural-specific protein, and Cadherin-like
DPY19L3, GALNTL5, OR8K1, OR5M11, OR5AR1, CCDC126, ANO3, MOXD1, RAP1GDS1, PCDHB14 -> Mixed, incl. Copper-dependent monooxygenases, DOMON domain, and CAAX-box protein maturation
DPY19L3, OR5AR1, CCDC126, RAP1GDS1, PCDHB14 -> Mixed, incl. CAAX-box protein maturation, and Dpy-19/Dpy-19-like
W5NXT9_SHEEP, SPIDR, STRBP, OR4Q2, MAP3K11 -> Mixed, incl. STRBP, first double-stranded RNA binding domain, and Mitogen-activated protein (MAP) kinase kinase kinase, MLK1-4
ARHGAP28, C16orf96, SIPA1L3, ENOX1, RUNDC3A, GATD3A, C3orf62, CCDC36, LIPN, TMEM19, MYO18B, TFAP2E -> Mostly uncharacterized, incl. Ultradian rhythm, and Unconventional myosin complex
ARHGAP28, SIPA1L3, ENOX1, C3orf62, CCDC36, MYO18B, TFAP2E -> Mixed, incl. Ultradian rhythm, and Unconventional myosin complex
C16orf96, RUNDC3A, GATD3A, LIPN, TMEM19 -> Mixed, incl. RUN domain-containing protein 3A/B, and Protein of unknown function DUF4795
W5NR36_SHEEP, W5NVX8_SHEEP, CITED2, LOC101103627, OR13C4, KCTD11, KCTD15, RRNAD1, KIAA1958, KCTD21, KCTD1, WWOX, LOC101111773, TFAP2D, TFAP2B, SETD4, KCTD16, KCTD14, KCTD12, TFAP2C -> Mixed, incl. Negative regulation of activity of TFAP2 (AP-2) family transcription factors, and BTB/POZ domain-containing protein KCTD11/21, C-terminal domain
W5NR36_SHEEP, W5NVX8_SHEEP, CITED2, KCTD11, KCTD15, KCTD21, KCTD1, WWOX, TFAP2D, TFAP2B, KCTD16, KCTD12, TFAP2C -> Negative regulation of activity of TFAP2 (AP-2) family transcription factors, and BTB/POZ domain-containing protein KCTD11/21, C-terminal domain
CITED2, KCTD1, WWOX, TFAP2D, TFAP2B, TFAP2C -> Negative regulation of activity of TFAP2 (AP-2) family transcription factors
W5NR36_SHEEP, W5NVX8_SHEEP, KCTD21, KCTD16, KCTD12 -> BTB/POZ domain-containing protein KCTD11/21, C-terminal domain, and Presynaptic membrane
LOC101103627, OR13C4, RRNAD1, KIAA1958, SETD4 -> Mixed, incl. SET domain, and Methyltransferase domain
LOC101113881, EPS8L1, SIPA1L2, KLHDC8A, DHRS13, TMEM71, PHRF1, KCNG3, W5PFS5_SHEEP, TOGARAM1, ACBD4, PPP1R3F, METRN, NHLRC4, CEP250, RAPGEFL1, PHACTR1, KLHDC8B, ZNRD2, RAP1GAP2, CCDC18, SIPA1, GHDC, TOGARAM2, RAB42 -> Mixed, incl. Rap/ran-GAP, and Cellularization cleavage furrow
SIPA1L2, KLHDC8A, DHRS13, TMEM71, KCNG3, TOGARAM1, ACBD4, PPP1R3F, METRN, NHLRC4, RAPGEFL1, PHACTR1, KLHDC8B, RAP1GAP2, CCDC18, RAB42 -> Mixed, incl. Cellularization cleavage furrow, and Rap/ran-GAP
SIPA1L2, DHRS13, KCNG3, TOGARAM1, ACBD4, PPP1R3F, METRN, NHLRC4, PHACTR1, KLHDC8B -> Mixed, incl. Zinc finger protein 750, and Cellularization cleavage furrow
SIPA1L2, KCNG3, TOGARAM1, NHLRC4, PHACTR1 -> Mixed, incl. Zinc finger protein 750, and Signal-induced proliferation-associated 1-like protein, C-terminal
